AGORA2 Schwartzia succinivorans DSM 10502: Pyrimidine synthesis
Organism: Schwartzia succinivorans DSM 10502
13 reactions and 14 genes.

reaction | equation | compartment | EC | gene rule | PMID
Carbamoyl-Phosphate Synthase (Glutamine-Hydrolysing) | 2 ATP + L-glutamine + H2O + Bicarbonate => 2 ADP + Carbamoyl phosphate + L-glutamate + 2 H+ + phosphate | cytosol | 6.3.5.5 | BUA83_RS04955 and BUA83_RS04960 | -
aspartate carbamoyltransferase | L-aspartate + Carbamoyl phosphate => N-Carbamoyl-L-aspartate + H+ + phosphate | cytosol | 2.1.3.2 | BUA83_RS04970 | -
Dihydroorotase | (S)-dihydroorotate + H2O <=> N-Carbamoyl-L-aspartate + H+ | cytosol | 3.5.2.3 | BUA83_RS04965 | -
CTP Synthase (Glutamine) | ATP + L-glutamine + H2O + UTP => ADP + CTP + L-glutamate + 2 H+ + phosphate | cytosol | 6.3.4.2 | BUA83_RS01895 | -
dihydoorotic acid dehydrogenase (quinone8) | (S)-dihydroorotate + Ubiquinone-8 => Orotate + Ubiquinol-8 | cytosol | 1.3.5.2 | BUA83_RS04950 and BUA83_RS04945 | -
Orotidine-5-phosphate pyrophosphate phosphoribosyltransferase | Orotate + 5-Phospho-alpha-D-ribose 1-diphosphate => Orotidine 5-phosphate + Diphosphate | cytosol | 2.4.2.10 | BUA83_RS04935 | -
Orotidine-5-Phosphate Decarboxylase | H+ + Orotidine 5-phosphate => CO2 + UMP | cytosol | 4.1.1.23 | BUA83_RS04940 | -
dihydroorotic acid (menaquinone-8) | (S)-dihydroorotate + Menaquinone 8 => Menaquinol 8 + Orotate | cytosol | 1.3.5.2 | BUA83_RS04950 and BUA83_RS04945 | -
thymidine kinase GTPThymidine | GTP + Thymidine => dTMP + GDP + H+ | cytosol | 2.7.1.21 | - | -
Uridine Kinase (ATP:Uridine) | ATP + Uridine => ADP + H+ + UMP | cytosol | 2.7.1.213, 2.7.1.48 | BUA83_RS11550 | -
uridine kinase (GTP:Uridine) | GTP + Uridine => GDP + H+ + UMP | cytosol | 2.7.1.48 | BUA83_RS11550 | -
uridine kinase (ITP:Uridine) | ITP(3-) + Uridine => H+ + IDP(3-) + UMP | cytosol | 2.7.1.48 | BUA83_RS11550 | -
yUMP synthetase | alpha-D-Ribose 5-phosphate + uracil <=> H2O + Pseudouridine 5-phosphate | cytosol | 4.2.1.70 | (BUA83_RS04140 and BUA83_RS06380) or unknown genes and BUA83_RS03820 and unknown gene and BUA83_RS05185) | -